MapMan bin: Solute transport > channels > anion channel (QUAC/ALMT)
Species: Medicago truncatula
Database: MapMan bin assignment (PLAZA 5.0)
Identifier: 24.3.11
Parent bin: Solute transport > channels

Genes assigned to this bin (21):
- Medtr8g104130
- Medtr0710s0020
- Medtr6g015325
- Medtr4g098570
- Medtr1g115140
- Medtr1g077660
- Medtr2g087285
- Medtr1g077670
- Medtr2g087288
- Medtr5g014310
- Medtr4g051575
- Medtr4g098610
- Medtr7g094770
- Medtr1g115190
- Medtr7g106260
- Medtr1g077870
- Medtr8g104110
- Medtr8g104120
- Medtr1g115175
- Medtr6g084680
- Medtr1g111250
